GDP-L-fucose biosynthesis via de novo pathway in Artemisia annua

Class: Nucleotide-sugar biosynthesis. Proteins placed by automatic annotation (unreviewed entries).

Sub-pathway: GDP-L-fucose from GDP-alpha-D-mannose
Step 2 of 2: GDP-L-fucose synthase (EC 1.1.1.271). Genes: CTI12_AA297580 (A0A2U1N821), CTI12_AA290430 (A0A2U1NAC6)
  GDP-beta-L-fucose + NADP(+) = GDP-4-dehydro-alpha-D-rhamnose + NADPH + H(+) [RHEA:18885]

Not placed at a step:
Other members. Genes: CTI12_AA462910 (A0A2U1LR97)
